diterpene phytoalexins precursors biosynthesis

Organism: Sorghum bicolor
Source: SorghumBicolorCyc table of 20230103 (computationally predicted pathway/genome database)

Identifier: PWY-2981
Pathway class: Diterpenoid Biosynthesis; Terpenoid Phytoalexin Biosynthesis
Expected taxonomic range: Poaceae
Expected taxonomic range: Poaceae
References: PMID 15341631, 14675427, 15280039, 16215852, 11149940

Summary (from the reference record of this pathway):
General information: Phytoalexins are low-molecular weight compounds that are synthesized and accumulated in plants after exposure to microorganisms. They have been suggested to serve as plant antibiotics in the defense systems of plants [PMID 11149940]. Biosynthesis of phytoalexins is induced in infected leaves of rice plants. Four structurally distinct types of polycyclic diterpenes, oryzalexins A-F, (-)-phytocassanes A-E, momilactones A and B, and oryzalexin S, have been identified as phytoalexins in the infected rice leaves. The diterpenes ent-cassa-12,15-diene, ent-sandaracopimara-8(14),15-diene, 9β-pimara-7,15-diene and stemar-13-ene are thought to be the precursors to phytocassanes A-E, oryzalexins A-F, momilactones A&B and oryzalexin S, respectively [PMID 14675427]. About this pathway: This branched pathways starts with the cyclization of geranylgeranyl diphosphate into ent-copalyl diphosphate and syn-copalyl diphosphate. The catalytic conversion of these two compounds into the four diterpene hydrocarbons is achieved by diterpene cyclases thought to play key roles in the biosynthesis of rice diterpenoid phytoalexins.

Steps:
1. geranylgeranyl diphosphate => 9α-copalyl diphosphate (EC 5.5.1.14; RXN-8528)
   enzyme: syn-copalyl diphosphate synthase, encoded by Sobic.005G161200
2. 9α-copalyl diphosphate => stemod-13(17)-ene + diphosphate (EC 4.2.3.34; RXN-9291)
   no enzyme is linked to this step in the database
3. stemod-13(17)-ene + a reduced [NADPH-hemoprotein reductase] + dioxygen => 9β-stemod-13(17)-en-19-ol + an oxidized [NADPH-hemoprotein reductase] + H2O (RXN-15438)
   enzyme: syn-stemod-13(17)-ene monooxygnease, encoded by Sobic.005G217500, Sobic.001G338900, Sobic.006G010200, Sobic.002G090900
4. 9β-stemod-13(17)-en-19-ol + a reduced [NADPH-hemoprotein reductase] + dioxygen => 9β-stemod-13(17)-en-19-al + an oxidized [NADPH-hemoprotein reductase] + 2 H2O (RXN-15439)
   enzyme: syn-stemod-13(17)-19-ol monooxygenase, encoded by Sobic.005G217500, Sobic.001G338900, Sobic.006G010200, Sobic.002G090900
5. 9β-stemod-13(17)-en-19-al + a reduced [NADPH-hemoprotein reductase] + dioxygen => 9β-stemod-13(17)-en-19-oate + an oxidized [NADPH-hemoprotein reductase] + H2O (RXN-15440)
   enzyme: syn-stemod-13(17)-en-19-al monooxygenase, encoded by Sobic.005G217500, Sobic.001G338900, Sobic.006G010200, Sobic.002G090900
6. stemod-13(17)-ene + 3 reduced [NADPH-hemoprotein reductase] + 3 dioxygen => 9β-stemod-13(17)-en-19-oate + 3 oxidized [NADPH-hemoprotein reductase] + 4 H2O (EC 1.14.14.111; RXN-15437)
   enzyme: 9β-stemod-13(17)-ene monooxygenase, encoded by Sobic.005G217500, Sobic.001G338900, Sobic.006G010200, Sobic.002G090900
   follows step 2
7. 9α-copalyl diphosphate => stemar-13-ene + diphosphate (EC 4.2.3.33; RXN-4882)
   no enzyme is linked to this step in the database
   follows step 1
8. 9α-copalyl diphosphate => (-)-9β-pimara-7,15-diene + diphosphate (EC 4.2.3.35; RXN-4883)
   no enzyme is linked to this step in the database
   follows step 1
9. geranylgeranyl diphosphate => (-)-ent-copalyl diphosphate (EC 5.5.1.13; 5.5.1.13-RXN)
   enzyme: ent-copalyl diphosphate synthase, encoded by Sobic.001G248600
10. (-)-ent-copalyl diphosphate => ent-sandaracopimaradiene + diphosphate (EC 4.2.3.29; RXN-4884)
   no enzyme is linked to this step in the database
11. (-)-ent-copalyl diphosphate => ent-cassa-12,15-diene + diphosphate (EC 4.2.3.28; RXN-4881)
   no enzyme is linked to this step in the database
   follows step 9
12. (-)-ent-copalyl diphosphate => ent-pimara-8(14),15-diene + diphosphate (EC 4.2.3.30; RXN-7788)
   no enzyme is linked to this step in the database
   follows step 9

Genes (6): Sobic.005G161200, Sobic.005G217500, Sobic.001G338900, Sobic.006G010200, Sobic.002G090900, Sobic.001G248600
